A KEGG organism pathway
Organism: Ensifer sp. PDNC004 (Prokaryotes > Bacteria > Alphaproteobacteria > Ensifer)
Derived from the reference map by orthology, which does not show that the pathway is active here.

Reactions
- Geranylgeranyl diphosphate => Prephytoene diphosphate. 2 Geranylgeranyl diphosphate <=> Diphosphate + Prephytoene diphosphate (R02065, EC 2.5.1.32). Catalysed by 15-cis-phytoene synthase: JVX98_14055.
- Prephytoene diphosphate => 15-cis-Phytoene. Prephytoene diphosphate <=> Diphosphate + 15-cis-Phytoene (R04218, EC 2.5.1.32). Catalysed by 15-cis-phytoene synthase: JVX98_14055.
- Prephytoene diphosphate => 15-cis-Phytoene. Prephytoene diphosphate <=> all-trans-Phytoene + Diphosphate (R07270, EC 2.5.1.32). Catalysed by 15-cis-phytoene synthase: JVX98_14055.

Name of this pathway: Carotenoid biosynthesis - Ensifer sp. PDNC004
KEGG pathway enp00906
Class: Metabolism > Metabolism of terpenoids and polyketides
